Organism: Tepidimonas charontis. Proteins placed by automatic annotation (unreviewed entries).

Member: anhydro-N-acetylmuramic acid kinase (EC 2.7.1.170). Genes: anmK (Tchar_01459, A0A554XEV7)
  1,6-anhydro-N-acetyl-beta-muramate + ATP + H2O = N-acetyl-D-muramate 6-phosphate + ADP + H(+) [RHEA:24952]

Pathway: 1,6-anhydro-N-acetylmuramate degradation (amino-sugar metabolism) in Tepidimonas charontis.
